Organism: Conservatibacter flavescens. Proteins placed by automatic annotation (unreviewed entries).

Member: 7-cyano-7-deazaguanine synthase (EC 6.3.4.20). Genes: queC (CVP05_07680, A0A2M8S1Z6)
  7-carboxy-7-carbaguanine + NH4(+) + 2 ATP = 7-cyano-7-carbaguanine + 2 AMP + 2 diphosphate + 2 H(+) [RHEA:27982]

Pathway: 7-cyano-7-deazaguanine biosynthesis (purine metabolism) in Conservatibacter flavescens.
